One subsystem of Path2Models BMID000000142399, a genome-scale metabolic model of Azospirillum brasilense Sp245: 2 reactions and 2 genes.
The model assigns no subsystems; reactions are grouped by the KEGG pathway of their KEGG reaction, so a group may be only a fragment of its pathway. Arrows are two-way because the pipeline did not curate directions.

reaction | equation | compartment | EC | gene rule | PMID
L-tyrosine:2-oxoglutarate aminotransferase | 2-oxoglutarate + L-tyrosine zwitterion <=> 3-(4-hydroxyphenyl)pyruvate + L-glutamate | intracellular | 2.6.1.1, 2.6.1.5, 2.6.1.57, 2.6.1.9 | AZOBR_180265 or AZOBR_p1130163 | -
L-Tyrosine:oxygen oxidoreductase (deaminating) | H(+) + H2O + dioxygen + L-tyrosine zwitterion <=> H(+) + NH4(+) + 3-(4-hydroxyphenyl)pyruvate + hydrogen peroxide | intracellular | 1.4.3.2 | AZOBR_180265 or AZOBR_p1130163 | -

Subsystem: Isoquinoline alkaloid biosynthesis